GMP biosynthesis in Methanotorris igneus Kol 5

Class: Purine metabolism. Proteins placed by automatic annotation (unreviewed entries).

Sub-pathway: GMP from XMP (L-Gln route)
Step 1 of 1: GMP synthase (glutamine-hydrolyzing) (EC 6.3.5.2). Genes: guaAB (Metig_0476, F6BBM3), guaAA (Metig_1682, F6BBT4)
  XMP + L-glutamine + ATP + H2O = GMP + L-glutamate + AMP + diphosphate + 2 H(+) [RHEA:11680]
